Riboflavin metabolism in Arcobacter thereius LMG 24486
Subsystem of EMBL GEMs Arcobacter thereius LMG 24486, a genome-scale metabolic model of Arcobacter thereius LMG 24486. It holds 3 reactions and 3 genes.
The model file names no subsystems; reactions are grouped by the subsystem or pathway that their identifiers have in BiGG, VMH, KEGG or MetaCyc, so a group may be only a fragment of its pathway.

reaction | equation | compartment | EC | gene rule | PMID
ACP1 FMN | FMN + H2O -> Phosphate + Riboflavin | cytosol | 3.1.3.2 | WP_066182247.1 | -
GTP cyclohydrolase II | GTP + 3 H2O -> Formate + 2 H+ + Diphosphate + 2 5 Diamino 6 hydroxy 4 5 phosphoribosylamino pyrimidine | cytosol | - | WP_066184205.1 | -
Diaminohydroxyphosphoribosylaminopyrimidine deaminase | H+ + H2O + 2 5 Diamino 6 hydroxy 4 5 phosphoribosylamino pyrimidine -> 5-Amino-6-(5'-phosphoribosylamino)uracil + Ammonium | cytosol | - | WP_066389983.1 | -